Pseudomonas rhodesiae FP1707
============================

Carbohydrate-active enzymes of this genome, by CAZy family (locus or protein name [GenBank protein]).
Taxonomy ID: 76760
Lineage: cellular organisms; Bacteria; Pseudomonadati; Pseudomonadota; Gammaproteobacteria; Pseudomonadales; Pseudomonadaceae; Pseudomonas; Pseudomonas fluorescens group
Glycoside Hydrolases (GH) in 39 proteins; GlycosylTransferases (GT) in 39 proteins; Polysaccharide Lyases (PL) in 2 proteins; Carbohydrate Esterases (CE) in 4 proteins; Auxiliary Activitys (AA) in 1 proteins; Carbohydrate-Binding Modules (CBM) in 8 proteins

GH3
  PSH93_07835 (NagZ) [WLG41054.1]
  PSH93_06905 (BglX) [WLG40877.1]
  PSH93_05555 (BglX) [WLG40612.1]
  PSH93_17350 [WLG37755.1]
GH13
  PSH93_13555 (TreS) [WLG37040.1]
  PSH93_11715 (TreS) [WLG41784.1]
  PSH93_11710 [WLG41783.1]
  PSH93_13700 [WLG37067.1]
  PSH93_21575 (TreC) [WLG38546.1]
GH13+CBM20
  PSH93_04295 (fragment) [WLG40374.1]
GH15
  PSH93_09615 [WLG41383.1]
GH17
  PSH93_08885 [WLG41257.1]
GH17+GT2
  PSH93_06270 [WLG40753.1]
GH19
  PSH93_05920 [WLG40683.1]
GH23
  PSH93_21555 (MltF) [WLG38542.1]
  PSH93_19585 [WLG38173.1]
  PSH93_07770 [WLG41042.1]
  PSH93_08405 [WLG41164.1]
  PSH93_24640 [WLG39115.1]
GH23+CBM50+CBM50
  PSH93_11115 [WLG41669.1]
GH39
  PSH93_09545 [WLG41369.1]
GH50
  PSH93_06585 [WLG40814.1]
GH68
  PSH93_10255 [WLG41503.1]
GH73
  PSH93_18845 (FlgJ) [WLG38030.1]
GH77
  PSH93_13695 (MalQ) [WLG37066.1]
GH102
  PSH93_24945 [WLG39173.1]
GH103
  PSH93_23300 [WLG38864.1]
  PSH93_23335 (MltB) [WLG38870.1]
GH104
  PSH93_16570 [WLG37609.1]
GH186
  PSH93_06020 [WLG40703.1]
  PSH93_01905 [WLG39926.1]
GHnc
  PSH93_14690 [WLG37256.1]
  PSH93_01160 [WLG39785.1]
  PSH93_20040 (MltG) [WLG38257.1]
  PSH93_23330 [WLG38869.1]
GT2
  PSH93_05535 [WLG40609.1]
  PSH93_04960 (Alg8) [WLG40499.1]
  PSH93_13730 [WLG37073.1]
  PSH93_02240 [WLG39990.1]
  PSH93_08250 [WLG41134.1]
  PSH93_13040 (ArnC) [WLG42036.1]
  PSH93_02445 [WLG40031.1]
  PSH93_00805 (PgaC) [WLG39718.1]
  PSH93_08285 [WLG41141.1]
  PSH93_09565 [WLG41373.1]
  PSH93_01910 (MdoH) [WLG39927.1]
GT4
  PSH93_08260 [WLG41136.1]
  PSH93_22100 [WLG38647.1]
  PSH93_02385 [WLG40019.1]
  PSH93_02420 [WLG40026.1]
  PSH93_09550 [WLG41370.1]
  PSH93_09535 [WLG41367.1]
  PSH93_21090 [WLG38452.1]
  PSH93_09540 [WLG41368.1]
  PSH93_02440 [WLG40030.1]
GT5
  PSH93_13685 (GlgA) [WLG37064.1]
GT9
  PSH93_02380 (WaaC) [WLG40018.1]
  PSH93_02375 (WaaF) [WLG40017.1]
GT19
  PSH93_06385 (LpxB) [WLG40776.1]
GT28
  PSH93_04755 (MurG) [WLG40459.1]
GT30
  PSH93_02495 (WaaA) (fragment) [WLG40041.1]
GT35
  PSH93_01805 [WLG39907.1]
GT51
  PSH93_03160 (PbpC) [WLG40170.1]
  PSH93_25240 (MtgA) [WLG39231.1]
  PSH93_02105 [WLG39965.1]
  PSH93_22380 (MrcB) [WLG38696.1]
  PSH93_26875 (PbpC) [WLG39543.1]
GT83
  PSH93_13055 (ArnT) [WLG42039.1]
  PSH93_17230 (ArnT) [WLG37732.1]
GT104
  PSH93_08525 (EarP) [WLG41186.1]
GT119
  PSH93_04750 (FtsW) [WLG42097.1]
GT121
  PSH93_02450 [WLG40032.1]
GTnc
  PSH93_11635 [WLG41768.1]
PL5
  PSH93_04930 [WLG40494.1]
PL7
  PSH93_24860 [WLG39156.1]
CE4
  PSH93_18390 (PuuE) [WLG37943.1]
CE4+GH153
  PSH93_00800 (PgaB) [WLG39717.1]
CE9
  PSH93_21520 (NagA) [WLG38535.1]
CE11
  PSH93_04785 (LpxC) [WLG40465.1]
AA10
  PSH93_24630 [WLG39113.1]
CBM48+GH13
  PSH93_11720 (GlgB) [WLG41785.1]
  PSH93_13710 (GlgX) [WLG37069.1]
  PSH93_13690 (TreZ) [WLG37065.1]
CBM50
  PSH93_06470 [WLG40792.1]
  PSH93_02625 [WLG40067.1]
  PSH93_01405 (LysM) [WLG39832.1]